Glyoxylate and dicarboxylate metabolism - Haloarcula taiwanensis
KEGG pathway hta00630
Organism: Haloarcula taiwanensis (Prokaryotes > Archaea > Methanobacteriota > Haloarcula)
Derived from the reference map by orthology, which does not show that the pathway is active here.
Class: Metabolism > Carbohydrate metabolism

Methylaspartate cycle (module M00740, complete in this genome):
1. Oxaloacetate + Acetyl-CoA <=> Citrate. Citrate + CoA <=> Acetyl-CoA + H2O + Oxaloacetate (R00351, EC 2.3.3.1, 2.3.3.5). Catalysed by citrate synthase: BVU17_14290.
2. Citrate <=> cis-Aconitate. Citrate <=> cis-Aconitate + H2O (R01325, EC 4.2.1.3). Catalysed by aconitate hydratase: BVU17_12785.
3. cis-Aconitate <=> Isocitrate. Isocitrate <=> cis-Aconitate + H2O (R01900, EC 4.2.1.3). Catalysed by aconitate hydratase: BVU17_12785.
4. Isocitrate => Oxalosuccinate. Isocitrate + NADP+ <=> Oxalosuccinate + NADPH + H+ (R01899, EC 1.1.1.42). Catalysed by isocitrate dehydrogenase: BVU17_03180.
5. Oxalosuccinate => 2-Oxoglutarate. Oxalosuccinate <=> 2-Oxoglutarate + CO2 (R00268, EC 1.1.1.42). Catalysed by isocitrate dehydrogenase: BVU17_03180.
6. 2-Oxoglutarate => L-Glutamate. L-Glutamate + NADP+ + H2O <=> 2-Oxoglutarate + Ammonia + NADPH + H+ (R00248, EC 1.4.1.3). Catalysed by glutamate dehydrogenase (NAD(P)+): BVU17_06040, BVU17_06920, BVU17_15705, BVU17_15720.
7. L-Glutamate => L-threo-3-Methylaspartate. L-threo-3-Methylaspartate <=> L-Glutamate (R00262, EC 5.4.99.1). Catalysed by methylaspartate mutase sigma subunit: BVU17_06515, BVU17_07795; methylaspartate mutase epsilon subunit: BVU17_06520.
8. L-threo-3-Methylaspartate => Mesaconate. L-threo-3-Methylaspartate <=> Mesaconate + Ammonia (R03696, EC 4.3.1.2). Catalysed by methylaspartate ammonia-lyase: BVU17_06525.
9. Mesaconate => 2-Methylfumaryl-CoA. Succinyl-CoA + Mesaconate <=> Succinate + 2-Methylfumaryl-CoA (R10904, EC 2.8.3.26). Catalysed by succinyl-CoA:mesaconate CoA transferase: BVU17_06510.
10. 2-Methylfumaryl-CoA => L-erythro-3-Methylmalyl-CoA. L-erythro-3-Methylmalyl-CoA <=> 2-Methylfumaryl-CoA + H2O (R05076, EC 4.2.1.148). Catalysed by 2-methylfumaryl-CoA hydratase: BVU17_06530.
11. L-erythro-3-Methylmalyl-CoA => Glyoxylate. Propanoyl-CoA + Glyoxylate <=> L-erythro-3-Methylmalyl-CoA (R00934, EC 4.1.3.24). Catalysed by beta-methylmalyl-CoA/(S)-malyl-CoA lyase: BVU17_06535.
12. Glyoxylate + Acetyl-CoA <=> L-Malyl-CoA. L-Malyl-CoA <=> Acetyl-CoA + Glyoxylate (R00473, EC 4.1.3.24). Catalysed by bifunctional (S)-malyl-CoA lyase/thioesterase: BVU17_12045.
13. L-Malyl-CoA => (S)-Malate. L-Malyl-CoA + H2O <=> (S)-Malate + CoA (R10612, EC 3.1.2.30). Catalysed by bifunctional (S)-malyl-CoA lyase/thioesterase: BVU17_12045.
14. (S)-Malate <=> Oxaloacetate. (S)-Malate + NAD+ <=> Oxaloacetate + NADH + H+ (R00342, EC 1.1.1.37). Catalysed by malate dehydrogenase: BVU17_15090.

Propanoyl-CoA metabolism, propanoyl-CoA => succinyl-CoA (module M00741, complete in this genome):
1. Propanoyl-CoA => (S)-Methylmalonyl-CoA. ATP + Propanoyl-CoA + HCO3- <=> ADP + Orthophosphate + (S)-Methylmalonyl-CoA (R01859, EC 6.4.1.3). Catalysed by acetyl-CoA/propionyl-CoA/long-chain acyl-CoA carboxylase, biotin carboxylase, biotin carboxyl carrier protein: BVU17_03770, BVU17_15310; acetyl-CoA/propionyl-CoA carboxylase carboxyl transferase subunit: BVU17_03780, BVU17_07475; acetyl-CoA/propionyl-CoA carboxylase, PccX subunit: BVU17_03775, BVU17_07470.
2. (S)-Methylmalonyl-CoA => (R)-Methylmalonyl-CoA. (R)-Methylmalonyl-CoA <=> (S)-Methylmalonyl-CoA (R02765, EC 5.1.99.1). Catalysed by methylmalonyl-CoA/ethylmalonyl-CoA epimerase: BVU17_06310, BVU17_15195.
3. (R)-Methylmalonyl-CoA <=> Succinyl-CoA (R00833, EC 5.4.99.2). Catalysed by methylmalonyl-CoA mutase, N-terminal domain: BVU17_06315, BVU17_09035; methylmalonyl-CoA mutase, C-terminal domain: BVU17_07615.

Further reactions:
- Acetyl-CoA => Acetoacetyl-CoA. 2 Acetyl-CoA <=> CoA + Acetoacetyl-CoA (R00238, EC 2.3.1.9). Catalysed by acetyl-CoA C-acetyltransferase: BVU17_03525, BVU17_07450, BVU17_07595, BVU17_15230, BVU17_17355.
- (R)-3-Hydroxybutanoyl-CoA => Crotonoyl-CoA. (R)-3-Hydroxybutanoyl-CoA <=> Crotonoyl-CoA + H2O (R03027, EC 4.2.1.55). Catalysed by 3-hydroxybutyryl-CoA dehydratase: BVU17_00735.
- (2S)-Ethylmalonyl-CoA <=> (2R)-Ethylmalonyl-CoA (R09979, EC 5.1.99.1). Catalysed by methylmalonyl-CoA/ethylmalonyl-CoA epimerase: BVU17_06310, BVU17_15195.
- 2-Phosphoglycolate => Glycolate. 2-Phosphoglycolate + H2O <=> Glycolate + Orthophosphate (R01334, EC 3.1.3.18). Catalysed by phosphoglycolate phosphatase: BVU17_07355, BVU17_10935; phosphoglycolate phosphatase: BVU17_10530.
- Glyoxylate + L-Glutamate => 2-Oxoglutarate + Glycine. Glycine + 2-Oxoglutarate <=> Glyoxylate + L-Glutamate (R00372, EC 2.6.1.44). Catalysed by alanine-glyoxylate transaminase / serine-glyoxylate transaminase / serine-pyruvate transaminase: BVU17_12130.
- Glyoxylate => Glycine. L-Alanine + Glyoxylate <=> Pyruvate + Glycine (R00369, EC 2.6.1.44). Catalysed by alanine-glyoxylate transaminase / serine-glyoxylate transaminase / serine-pyruvate transaminase: BVU17_12130.
- Glycine => L-Serine. 5,10-Methylenetetrahydrofolate + Glycine + H2O <=> Tetrahydrofolate + L-Serine (R00945, EC 2.1.2.1). Catalysed by glycine hydroxymethyltransferase: BVU17_07860.
- L-Serine + Glyoxylate <=> Hydroxypyruvate + Glycine (R00588, EC 2.6.1.45). Catalysed by alanine-glyoxylate transaminase / serine-glyoxylate transaminase / serine-pyruvate transaminase: BVU17_12130.
- Glycine => Ammonia. Glycine + Tetrahydrofolate + NAD+ <=> 5,10-Methylenetetrahydrofolate + Ammonia + CO2 + NADH + H+ (R01221, EC 1.4.1.27). Catalysed by glycine cleavage system P protein (glycine dehydrogenase) subunit 1: BVU17_10100; glycine cleavage system P protein (glycine dehydrogenase) subunit 2: BVU17_10095; dihydrolipoyl dehydrogenase: BVU17_01005, BVU17_17460; glycine cleavage system T protein (aminomethyltransferase): BVU17_10110, BVU17_14480; glycine cleavage system H protein: BVU17_10105.
- Formate <=> CO2. Formate + NAD+ <=> H+ + CO2 + NADH (R00519, EC 1.17.1.9). Catalysed by formate dehydrogenase major subunit: BVU17_09270, BVU17_16595; formate dehydrogenase iron-sulfur subunit: BVU17_09275.
- D-Ribulose 1-phosphate <=> Glycerone phosphate + Glycolaldehyde (R12696, EC 4.1.2.-). Catalysed by ribulose 1-phosphate aldolase: BVU17_17615.
- L-Glutamate => L-Glutamine. ATP + L-Glutamate + Ammonia <=> ADP + Orthophosphate + L-Glutamine (R00253, EC 6.3.1.2). Catalysed by glutamine synthetase: BVU17_00310.
- L-Glutamine + 2-Oxoglutarate => L-Glutamate. 2 L-Glutamate + 2 Oxidized ferredoxin <=> L-Glutamine + 2-Oxoglutarate + 2 Reduced ferredoxin + 2 H+ (R00021, EC 1.4.7.1). Catalysed by glutamate synthase (ferredoxin): BVU17_04490.
- D-Glycerate => 2-Phospho-D-glycerate. D-Glycerate + ATP <=> 2-Phospho-D-glycerate + ADP (R08572, EC 2.7.1.165). Catalysed by glycerate 2-kinase: BVU17_16945.
- Acetate => Acetyl-CoA. ATP + Acetate + CoA <=> AMP + Diphosphate + Acetyl-CoA (R00235, EC 6.2.1.1). Catalysed by acetyl-CoA synthetase: BVU17_02220, BVU17_02230, BVU17_06365, BVU17_09310, BVU17_15320.
- N-Formylderivatives => Formate. Formamide + H2O <=> Formate + Ammonia (R00524, EC 3.5.1.49). Catalysed by formamidase: BVU17_17060.
- N-Formylderivatives => Formate. 10-Formyltetrahydrofolate + H2O <=> Formate + Tetrahydrofolate (R00944, EC 3.5.1.10). Catalysed by formyltetrahydrofolate deformylase: BVU17_02545.

Compounds on the reference map, across all species:
Oxygen; CO2; Ammonia; Pyruvate; Acetyl-CoA; L-Glutamate; 2-Oxoglutarate; Hydrogen peroxide; Acetate; Oxaloacetate; Glycine; Succinate; Glyoxylate; Formate; L-Glutamine; L-Serine; Succinyl-CoA; Propanoyl-CoA; Glycerone phosphate; Butanoyl-CoA; (S)-Malate; Citrate; Glycolate; Hydroxypyruvate; 3-Phospho-D-glycerate; Oxalate; D-Glycerate; Glycolaldehyde; Isocitrate; Oxalyl-CoA; Acetoacetyl-CoA; cis-Aconitate; meso-Tartaric acid; 2-Phospho-D-glycerate; (S)-Methylmalonyl-CoA; Formyl-CoA; Crotonoyl-CoA; Pentanoyl-CoA; (R,R)-Tartaric acid; Dihydroxyfumarate; 2-Phosphoglycolate; 4-Hydroxy-2-oxoglutarate; 2-Hydroxy-3-oxopropanoate; D-Ribulose 1,5-bisphosphate; (R)-Methylmalonyl-CoA; Ethylene glycol; Mesaconate; 3-Ethylmalate; 3-Oxalomalate; 3-Propylmalate; Formyl phosphate; 2-Hydroxy-3-oxoadipate; 2-Hydroxy-3-oxosuccinate; trans-2,3-Epoxysuccinate; (R)-3-Hydroxybutanoyl-CoA; L-threo-3-Methylaspartate; L-Malyl-CoA; L-erythro-3-Methylmalyl-CoA; 2-Methylfumaryl-CoA; N-Formylderivatives; (2S)-Ethylmalonyl-CoA; (2S)-Methylsuccinyl-CoA; (2R)-Ethylmalonyl-CoA; D-Ribulose 1-phosphate

Modules complete in this genome:
- Methylaspartate cycle (M00740)
- Propanoyl-CoA metabolism, propanoyl-CoA => succinyl-CoA (M00741)
- Glycine cleavage system (M00621)

Related pathways:
- Glycolysis / Gluconeogenesis; Citrate cycle (TCA cycle); Pentose phosphate pathway; Ascorbate and aldarate metabolism; Fatty acid degradation; Purine metabolism; Alanine, aspartate and glutamate metabolism; Glycine, serine and threonine metabolism; Pyruvate metabolism; Carbon fixation by Calvin cycle; Vitamin B6 metabolism; Nitrogen metabolism
